Organism: Chlamydomonas schloesseri. Proteins placed by automatic annotation (unreviewed entries).

Sub-pathway: L-homocysteine from S-adenosyl-L-homocysteine
Step 1 of 1: adenosylhomocysteinase (EC 3.13.2.1). Genes: HYH02_009126 (A0A836B108)
  S-adenosyl-L-homocysteine + H2O = L-homocysteine + adenosine [RHEA:21708]

Pathway: L-homocysteine biosynthesis (amino-acid biosynthesis) in Chlamydomonas schloesseri.
